Reactions with no subsystem in Laminaria digitata (part 22 of 26)
Subsystem of phaeogem Laminaria digitata MALE, a genome-scale metabolic model of Laminaria digitata. It holds 1494 reactions and 8604 genes.

reaction | equation | compartment | EC | gene rule | PMID
RXN-20617 | 3 S-adenosyl-L-methionine + a [histone H3]-L-lysine-9 -> 3 S-adenosyl-L-homocysteine + a [histone H3] N6,N6,N6-trimethyl-L-lysine-9 + 3 H+ | cytosol | - | (L_digitata_M_contig78823_1_1 and L_digitata_M_contig26963_1_1 and L_digitata_M_contig29285_1_1) or (L_digitata_M_contig40805_1_1) or (L_digitata_M_contig54656_1_1) or (L_digitata_M_contig26140_1_1 and L_digitata_M_contig67853_1_1 and L_digitata_M_contig23128_1_1) or (L_digitata_M_contig323_2_4) or (L_digitata_M_contig3200_1_1) or (L_digitata_M_contig6620_1_2) or (L_digitata_M_contig2910_2_1) or (L_digitata_M_contig15248_1_1) or (L_digitata_M_contig3468_1_4) or (L_digitata_M_contig5234_2_1) or (L_digitata_M_contig22087_1_1) or (L_digitata_M_contig60716_1_1) or (L_digitata_M_contig41782_2_1) or (L_digitata_M_contig10725_1_1) or (L_digitata_M_contig78856_2_1) or (L_digitata_M_contig1572_9_1) or (L_digitata_M_contig33841_1_1) or (L_digitata_M_contig38184_2_1) or (L_digitata_M_contig2910_1_1) or (L_digitata_M_contig6187_2_1 and L_digitata_M_contig68270_1_1 and L_digitata_M_contig6187_3_1 and L_digitata_M_contig8174_1_1) or (L_digitata_M_contig61166_1_1) or (L_digitata_M_contig21624_1_1 and L_digitata_M_contig1573_1_1 and L_digitata_M_contig114472_1_1 and L_digitata_M_contig50484_1_1 and L_digitata_M_contig63118_1_1) or (L_digitata_M_contig105826_1_1) or (L_digitata_M_contig4644_1_1) or (L_digitata_M_contig5234_1_1) or (L_digitata_M_contig800_2_1) or (L_digitata_M_contig29754_2_1) or (L_digitata_M_contig40805_2_1) or (L_digitata_M_contig10047_5_1 and L_digitata_M_contig12809_6_1) or (L_digitata_M_contig7634_1_2) or (L_digitata_M_contig52387_1_1) or (L_digitata_M_contig114246_1_1) or (L_digitata_M_contig9657_1_1) or (L_digitata_M_contig6124_2_1) or (L_digitata_M_contig13998_1_1) or (L_digitata_M_contig39798_1_1) or (L_digitata_M_contig16208_4_1) or (L_digitata_M_contig88913_1_1) or (L_digitata_M_contig283_1_11) or (L_digitata_M_contig15562_2_1 and L_digitata_M_contig15562_1_1) or (L_digitata_M_contig45329_1_2 and L_digitata_M_contig61166_1_1 and L_digitata_M_contig52080_1_1) or (L_digitata_M_contig4226_6_1 and L_digitata_M_contig17245_1_1) or (L_digitata_M_contig10258_1_1) or (L_digitata_M_contig40805_1_1 and L_digitata_M_contig9431_2_1 and L_digitata_M_contig40805_2_1) or (L_digitata_M_contig20227_2_1 and L_digitata_M_contig41782_2_1 and L_digitata_M_contig29754_2_1 and L_digitata_M_contig18235_1_1) or (L_digitata_M_contig18338_1_1 and L_digitata_M_contig51137_1_1) or (L_digitata_M_contig4690_1_1) or (L_digitata_M_contig8590_3_1) or (L_digitata_M_contig8174_1_1) or (L_digitata_M_contig17203_3_1) or (L_digitata_M_contig38644_1_1) or (L_digitata_M_contig91_1_1) or (L_digitata_M_contig67_10_1) or (L_digitata_M_contig9431_2_1) or (L_digitata_M_contig21624_1_1 and L_digitata_M_contig1573_1_1) or (L_digitata_M_contig18235_1_1) or (L_digitata_M_contig636_2_1) or (L_digitata_M_contig132716_1_1) or (L_digitata_M_contig51137_1_1) or (L_digitata_M_contig42781_1_1) or (L_digitata_M_contig26963_1_1 and L_digitata_M_contig29285_1_1) or (L_digitata_M_contig33986_2_1) or (L_digitata_M_contig2642_1_1) or (L_digitata_M_contig18338_1_1) or (L_digitata_M_contig4644_5_1) or (L_digitata_M_contig21624_1_1 and L_digitata_M_contig1573_1_1 and L_digitata_M_contig114472_1_1 and L_digitata_M_contig44553_2_1 and L_digitata_M_contig50484_1_1 and L_digitata_M_contig63118_1_1) or (L_digitata_M_contig25935_1_1) or (L_digitata_M_contig20227_2_1 and L_digitata_M_contig29754_2_1 and L_digitata_M_contig18235_1_1) or (L_digitata_M_contig16208_1_1 and L_digitata_M_contig10731_1_1) or (L_digitata_M_contig57093_3_1 and L_digitata_M_contig26050_4_1 and L_digitata_M_contig7721_3_1) or (L_digitata_M_contig26963_1_1) or (L_digitata_M_contig13933_2_1) or (L_digitata_M_contig105_1_3) or (L_digitata_M_contig17269_1_1 and L_digitata_M_contig7634_1_2) or (L_digitata_M_contig20227_2_1 and L_digitata_M_contig29754_2_1) or (L_digitata_M_contig2658_1_1) or (L_digitata_M_contig5089_2_1) or (L_digitata_M_contig18665_1_1) or (L_digitata_M_contig137381_1_1) or (L_digitata_M_contig6187_2_1 and L_digitata_M_contig6187_3_1) or (L_digitata_M_contig45329_1_2) or (L_digitata_M_contig13933_2_1 and L_digitata_M_contig16208_4_1) or (L_digitata_M_contig68270_1_1) or (L_digitata_M_contig11357_2_1) or (L_digitata_M_contig16208_1_1) or (L_digitata_M_contig56471_1_1) or (L_digitata_M_contig1240_3_1) or (L_digitata_M_contig33391_1_1) or (L_digitata_M_contig40805_1_1 and L_digitata_M_contig40805_2_1) or (L_digitata_M_contig1478_1_1) or (L_digitata_M_contig4226_6_1) or (L_digitata_M_contig8990_6_1 and L_digitata_M_contig12869_1_1) or (L_digitata_M_contig55261_1_1) or (L_digitata_M_contig51137_2_1) or (L_digitata_M_contig728_1_1) or (L_digitata_M_contig8990_6_1 and L_digitata_M_contig12869_1_1 and L_digitata_M_contig8990_4_1) or (L_digitata_M_contig5234_2_1 and L_digitata_M_contig5234_1_1) or (L_digitata_M_contig11557_1_1) or (L_digitata_M_contig154683_1_1) or (L_digitata_M_contig137381_1_1 and L_digitata_M_contig54656_1_1) or (L_digitata_M_contig66444_1_1) or (L_digitata_M_contig44553_2_1) or (L_digitata_M_contig378_1_1) or (L_digitata_M_contig44546_1_1 and L_digitata_M_contig28755_3_1 and L_digitata_M_contig40230_1_3) or (L_digitata_M_contig1686_5_1) or (L_digitata_M_contig964_10_1 and L_digitata_M_contig2238_3_2) or (L_digitata_M_contig15188_4_1) or (L_digitata_M_contig7714_1_1) or (L_digitata_M_contig30782_3_1) or (L_digitata_M_contig18583_3_1) or (L_digitata_M_contig52080_1_1) or (L_digitata_M_contig15188_1_1) or (L_digitata_M_contig16208_1_1 and L_digitata_M_contig18665_1_1 and L_digitata_M_contig42781_1_1 and L_digitata_M_contig10731_1_1 and L_digitata_M_contig26525_1_1 and L_digitata_M_contig18665_2_1) or (L_digitata_M_contig34123_1_1) or (L_digitata_M_contig21891_1_1 and L_digitata_M_contig69403_2_1) or (L_digitata_M_contig30782_3_1 and L_digitata_M_contig88913_1_1 and L_digitata_M_contig52387_1_1) or (L_digitata_M_contig18338_1_1 and L_digitata_M_contig51137_1_1 and L_digitata_M_contig15248_1_1) or (L_digitata_M_contig9657_1_1 and L_digitata_M_contig55488_1_1 and L_digitata_M_contig9536_1_1 and L_digitata_M_contig105_1_3 and L_digitata_M_contig51137_2_1 and L_digitata_M_contig137381_1_1 and L_digitata_M_contig55261_1_1 and L_digitata_M_contig54656_1_1 and L_digitata_M_contig22087_1_1) or (L_digitata_M_contig64365_1_1 and L_digitata_M_contig114246_1_1) or (L_digitata_M_contig1788_1_1) or (L_digitata_M_contig78823_1_1) or (L_digitata_M_contig18166_1_1 and L_digitata_M_contig7714_1_1) or (L_digitata_M_contig26050_4_1 and L_digitata_M_contig7721_3_1) or (L_digitata_M_contig57093_3_1) or (L_digitata_M_contig1683_6_1) or (L_digitata_M_contig33986_1_1) or (L_digitata_M_contig67380_1_1) or (L_digitata_M_contig16620_4_1) or (L_digitata_M_contig3713_2_1) | -
RXN-20618 | 3 S-adenosyl-L-methionine + a [histone H3]-L-lysine-27 -> a [histone H3] N6,N6,N6-trimethyl-L-lysine-27 + 3 H+ + 3 S-adenosyl-L-homocysteine | cytosol | - | (L_digitata_M_contig8174_1_1) or (L_digitata_M_contig4644_1_1) or (L_digitata_M_contig54656_1_1) or (L_digitata_M_contig18338_1_1 and L_digitata_M_contig51137_1_1) or (L_digitata_M_contig105826_1_1) or (L_digitata_M_contig2910_1_1) or (L_digitata_M_contig17203_3_1) or (L_digitata_M_contig5234_1_1) or (L_digitata_M_contig38644_1_1) or (L_digitata_M_contig33841_1_1) or (L_digitata_M_contig283_1_11) or (L_digitata_M_contig1572_9_1) or (L_digitata_M_contig6124_2_1) or (L_digitata_M_contig3468_1_4) or (L_digitata_M_contig91_1_1) or (L_digitata_M_contig67_10_1) or (L_digitata_M_contig78823_1_1 and L_digitata_M_contig26963_1_1 and L_digitata_M_contig29285_1_1) or (L_digitata_M_contig323_2_4) or (L_digitata_M_contig9431_2_1) or (L_digitata_M_contig21624_1_1 and L_digitata_M_contig1573_1_1) or (L_digitata_M_contig3200_1_1) or (L_digitata_M_contig18235_1_1) or (L_digitata_M_contig636_2_1) or (L_digitata_M_contig78856_2_1) or (L_digitata_M_contig132716_1_1) or (L_digitata_M_contig51137_1_1) or (L_digitata_M_contig42781_1_1) or (L_digitata_M_contig7634_1_2) or (L_digitata_M_contig2910_2_1) or (L_digitata_M_contig60716_1_1) or (L_digitata_M_contig26963_1_1 and L_digitata_M_contig29285_1_1) or (L_digitata_M_contig8590_3_1) or (L_digitata_M_contig21624_1_1 and L_digitata_M_contig1573_1_1 and L_digitata_M_contig114472_1_1 and L_digitata_M_contig50484_1_1 and L_digitata_M_contig63118_1_1) or (L_digitata_M_contig33986_2_1) or (L_digitata_M_contig6620_1_2) or (L_digitata_M_contig2642_1_1) or (L_digitata_M_contig15248_1_1) or (L_digitata_M_contig18338_1_1) or (L_digitata_M_contig61166_1_1) or (L_digitata_M_contig4644_5_1) or (L_digitata_M_contig800_2_1) or (L_digitata_M_contig21624_1_1 and L_digitata_M_contig1573_1_1 and L_digitata_M_contig114472_1_1 and L_digitata_M_contig44553_2_1 and L_digitata_M_contig50484_1_1 and L_digitata_M_contig63118_1_1) or (L_digitata_M_contig5234_2_1) or (L_digitata_M_contig25935_1_1) or (L_digitata_M_contig40805_1_1 and L_digitata_M_contig9431_2_1 and L_digitata_M_contig40805_2_1) or (L_digitata_M_contig20227_2_1 and L_digitata_M_contig29754_2_1 and L_digitata_M_contig18235_1_1) or (L_digitata_M_contig16208_1_1 and L_digitata_M_contig10731_1_1) or (L_digitata_M_contig728_1_1) or (L_digitata_M_contig8990_6_1 and L_digitata_M_contig12869_1_1 and L_digitata_M_contig8990_4_1) or (L_digitata_M_contig114246_1_1) or (L_digitata_M_contig5234_2_1 and L_digitata_M_contig5234_1_1) or (L_digitata_M_contig10725_1_1) or (L_digitata_M_contig2658_1_1) or (L_digitata_M_contig11557_1_1) or (L_digitata_M_contig154683_1_1) or (L_digitata_M_contig20227_2_1 and L_digitata_M_contig41782_2_1 and L_digitata_M_contig29754_2_1 and L_digitata_M_contig18235_1_1) or (L_digitata_M_contig26963_1_1) or (L_digitata_M_contig4690_1_1) or (L_digitata_M_contig11357_2_1) or (L_digitata_M_contig57093_3_1 and L_digitata_M_contig26050_4_1 and L_digitata_M_contig7721_3_1) or (L_digitata_M_contig13933_2_1) or (L_digitata_M_contig105_1_3) or (L_digitata_M_contig45329_1_2 and L_digitata_M_contig61166_1_1 and L_digitata_M_contig52080_1_1) or (L_digitata_M_contig17269_1_1 and L_digitata_M_contig7634_1_2) or (L_digitata_M_contig20227_2_1 and L_digitata_M_contig29754_2_1) or (L_digitata_M_contig5089_2_1) or (L_digitata_M_contig18665_1_1) or (L_digitata_M_contig137381_1_1) or (L_digitata_M_contig6187_2_1 and L_digitata_M_contig6187_3_1) or (L_digitata_M_contig40805_1_1) or (L_digitata_M_contig40805_2_1) or (L_digitata_M_contig45329_1_2) or (L_digitata_M_contig13933_2_1 and L_digitata_M_contig16208_4_1) or (L_digitata_M_contig68270_1_1) or (L_digitata_M_contig10258_1_1) or (L_digitata_M_contig52387_1_1) or (L_digitata_M_contig39798_1_1) or (L_digitata_M_contig16208_1_1) or (L_digitata_M_contig56471_1_1) or (L_digitata_M_contig1240_3_1) or (L_digitata_M_contig33391_1_1) or (L_digitata_M_contig40805_1_1 and L_digitata_M_contig40805_2_1) or (L_digitata_M_contig1478_1_1) or (L_digitata_M_contig4226_6_1) or (L_digitata_M_contig8990_6_1 and L_digitata_M_contig12869_1_1) or (L_digitata_M_contig16208_4_1) or (L_digitata_M_contig41782_2_1) or (L_digitata_M_contig55261_1_1) or (L_digitata_M_contig51137_2_1) or (L_digitata_M_contig4226_6_1 and L_digitata_M_contig17245_1_1) or (L_digitata_M_contig137381_1_1 and L_digitata_M_contig54656_1_1) or (L_digitata_M_contig66444_1_1) or (L_digitata_M_contig44546_1_1 and L_digitata_M_contig28755_3_1 and L_digitata_M_contig40230_1_3) or (L_digitata_M_contig1686_5_1) or (L_digitata_M_contig964_10_1 and L_digitata_M_contig2238_3_2) or (L_digitata_M_contig38184_2_1) or (L_digitata_M_contig44553_2_1) or (L_digitata_M_contig378_1_1) or (L_digitata_M_contig15188_4_1) or (L_digitata_M_contig7714_1_1) or (L_digitata_M_contig30782_3_1) or (L_digitata_M_contig18583_3_1) or (L_digitata_M_contig26140_1_1 and L_digitata_M_contig67853_1_1 and L_digitata_M_contig23128_1_1) or (L_digitata_M_contig52080_1_1) or (L_digitata_M_contig15188_1_1) or (L_digitata_M_contig16208_1_1 and L_digitata_M_contig18665_1_1 and L_digitata_M_contig42781_1_1 and L_digitata_M_contig10731_1_1 and L_digitata_M_contig26525_1_1 and L_digitata_M_contig18665_2_1) or (L_digitata_M_contig34123_1_1) or (L_digitata_M_contig6187_2_1 and L_digitata_M_contig68270_1_1 and L_digitata_M_contig6187_3_1 and L_digitata_M_contig8174_1_1) or (L_digitata_M_contig21891_1_1 and L_digitata_M_contig69403_2_1) or (L_digitata_M_contig30782_3_1 and L_digitata_M_contig88913_1_1 and L_digitata_M_contig52387_1_1) or (L_digitata_M_contig18338_1_1 and L_digitata_M_contig51137_1_1 and L_digitata_M_contig15248_1_1) or (L_digitata_M_contig9657_1_1 and L_digitata_M_contig55488_1_1 and L_digitata_M_contig9536_1_1 and L_digitata_M_contig105_1_3 and L_digitata_M_contig51137_2_1 and L_digitata_M_contig137381_1_1 and L_digitata_M_contig55261_1_1 and L_digitata_M_contig54656_1_1 and L_digitata_M_contig22087_1_1) or (L_digitata_M_contig64365_1_1 and L_digitata_M_contig114246_1_1) or (L_digitata_M_contig1788_1_1) or (L_digitata_M_contig78823_1_1) or (L_digitata_M_contig18166_1_1 and L_digitata_M_contig7714_1_1) or (L_digitata_M_contig88913_1_1) or (L_digitata_M_contig10047_5_1 and L_digitata_M_contig12809_6_1) or (L_digitata_M_contig26050_4_1 and L_digitata_M_contig7721_3_1) or (L_digitata_M_contig57093_3_1) or (L_digitata_M_contig1683_6_1) or (L_digitata_M_contig22087_1_1) or (L_digitata_M_contig29754_2_1) or (L_digitata_M_contig9657_1_1) or (L_digitata_M_contig13998_1_1) or (L_digitata_M_contig15562_2_1 and L_digitata_M_contig15562_1_1) or (L_digitata_M_contig33986_1_1) or (L_digitata_M_contig67380_1_1) or (L_digitata_M_contig16620_4_1) or (L_digitata_M_contig3713_2_1) | -
RXN-20620 | 3 S-adenosyl-L-methionine + a [histone H3]-L-lysine-79 -> 3 S-adenosyl-L-homocysteine + a [histone H3] N6,N6,N6-trimethyl-L-lysine-79 + 3 H+ | cytosol | - | (L_digitata_M_contig26963_1_1 and L_digitata_M_contig29285_1_1) or (L_digitata_M_contig2642_1_1) or (L_digitata_M_contig2910_2_1) or (L_digitata_M_contig800_2_1) or (L_digitata_M_contig13933_2_1) or (L_digitata_M_contig283_1_11) or (L_digitata_M_contig20227_2_1 and L_digitata_M_contig29754_2_1) or (L_digitata_M_contig10725_1_1) or (L_digitata_M_contig78856_2_1) or (L_digitata_M_contig2910_1_1) or (L_digitata_M_contig5234_1_1) or (L_digitata_M_contig15248_1_1) or (L_digitata_M_contig3468_1_4) or (L_digitata_M_contig54656_1_1) or (L_digitata_M_contig2658_1_1) or (L_digitata_M_contig323_2_4) or (L_digitata_M_contig7634_1_2) or (L_digitata_M_contig38644_1_1) or (L_digitata_M_contig4644_1_1) or (L_digitata_M_contig3200_1_1) or (L_digitata_M_contig8174_1_1) or (L_digitata_M_contig40805_1_1 and L_digitata_M_contig40805_2_1) or (L_digitata_M_contig378_1_1) or (L_digitata_M_contig1572_9_1) or (L_digitata_M_contig68270_1_1) or (L_digitata_M_contig91_1_1) or (L_digitata_M_contig61166_1_1) or (L_digitata_M_contig21624_1_1 and L_digitata_M_contig1573_1_1 and L_digitata_M_contig114472_1_1 and L_digitata_M_contig50484_1_1 and L_digitata_M_contig63118_1_1) or (L_digitata_M_contig25935_1_1) or (L_digitata_M_contig18338_1_1) or (L_digitata_M_contig8590_3_1) or (L_digitata_M_contig105826_1_1) or (L_digitata_M_contig78823_1_1 and L_digitata_M_contig26963_1_1 and L_digitata_M_contig29285_1_1) or (L_digitata_M_contig40805_1_1) or (L_digitata_M_contig26140_1_1 and L_digitata_M_contig67853_1_1 and L_digitata_M_contig23128_1_1) or (L_digitata_M_contig6620_1_2) or (L_digitata_M_contig5234_2_1) or (L_digitata_M_contig22087_1_1) or (L_digitata_M_contig60716_1_1) or (L_digitata_M_contig41782_2_1) or (L_digitata_M_contig33841_1_1) or (L_digitata_M_contig38184_2_1) or (L_digitata_M_contig6187_2_1 and L_digitata_M_contig68270_1_1 and L_digitata_M_contig6187_3_1 and L_digitata_M_contig8174_1_1) or (L_digitata_M_contig29754_2_1) or (L_digitata_M_contig40805_2_1) or (L_digitata_M_contig10047_5_1 and L_digitata_M_contig12809_6_1) or (L_digitata_M_contig52387_1_1) or (L_digitata_M_contig114246_1_1) or (L_digitata_M_contig9657_1_1) or (L_digitata_M_contig6124_2_1) or (L_digitata_M_contig13998_1_1) or (L_digitata_M_contig39798_1_1) or (L_digitata_M_contig16208_4_1) or (L_digitata_M_contig88913_1_1) or (L_digitata_M_contig15562_2_1 and L_digitata_M_contig15562_1_1) or (L_digitata_M_contig45329_1_2 and L_digitata_M_contig61166_1_1 and L_digitata_M_contig52080_1_1) or (L_digitata_M_contig4226_6_1 and L_digitata_M_contig17245_1_1) or (L_digitata_M_contig10258_1_1) or (L_digitata_M_contig40805_1_1 and L_digitata_M_contig9431_2_1 and L_digitata_M_contig40805_2_1) or (L_digitata_M_contig20227_2_1 and L_digitata_M_contig41782_2_1 and L_digitata_M_contig29754_2_1 and L_digitata_M_contig18235_1_1) or (L_digitata_M_contig18338_1_1 and L_digitata_M_contig51137_1_1) or (L_digitata_M_contig4690_1_1) or (L_digitata_M_contig17203_3_1) or (L_digitata_M_contig67_10_1) or (L_digitata_M_contig9431_2_1) or (L_digitata_M_contig21624_1_1 and L_digitata_M_contig1573_1_1) or (L_digitata_M_contig18235_1_1) or (L_digitata_M_contig636_2_1) or (L_digitata_M_contig132716_1_1) or (L_digitata_M_contig51137_1_1) or (L_digitata_M_contig42781_1_1) or (L_digitata_M_contig33986_2_1) or (L_digitata_M_contig4644_5_1) or (L_digitata_M_contig21624_1_1 and L_digitata_M_contig1573_1_1 and L_digitata_M_contig114472_1_1 and L_digitata_M_contig44553_2_1 and L_digitata_M_contig50484_1_1 and L_digitata_M_contig63118_1_1) or (L_digitata_M_contig20227_2_1 and L_digitata_M_contig29754_2_1 and L_digitata_M_contig18235_1_1) or (L_digitata_M_contig16208_1_1 and L_digitata_M_contig10731_1_1) or (L_digitata_M_contig728_1_1) or (L_digitata_M_contig8990_6_1 and L_digitata_M_contig12869_1_1 and L_digitata_M_contig8990_4_1) or (L_digitata_M_contig5234_2_1 and L_digitata_M_contig5234_1_1) or (L_digitata_M_contig11557_1_1) or (L_digitata_M_contig154683_1_1) or (L_digitata_M_contig26963_1_1) or (L_digitata_M_contig11357_2_1) or (L_digitata_M_contig57093_3_1 and L_digitata_M_contig26050_4_1 and L_digitata_M_contig7721_3_1) or (L_digitata_M_contig105_1_3) or (L_digitata_M_contig17269_1_1 and L_digitata_M_contig7634_1_2) or (L_digitata_M_contig5089_2_1) or (L_digitata_M_contig18665_1_1) or (L_digitata_M_contig137381_1_1) or (L_digitata_M_contig6187_2_1 and L_digitata_M_contig6187_3_1) or (L_digitata_M_contig45329_1_2) or (L_digitata_M_contig13933_2_1 and L_digitata_M_contig16208_4_1) or (L_digitata_M_contig16208_1_1) or (L_digitata_M_contig56471_1_1) or (L_digitata_M_contig1240_3_1) or (L_digitata_M_contig33391_1_1) or (L_digitata_M_contig1478_1_1) or (L_digitata_M_contig4226_6_1) or (L_digitata_M_contig8990_6_1 and L_digitata_M_contig12869_1_1) or (L_digitata_M_contig55261_1_1) or (L_digitata_M_contig51137_2_1) or (L_digitata_M_contig137381_1_1 and L_digitata_M_contig54656_1_1) or (L_digitata_M_contig66444_1_1) or (L_digitata_M_contig44553_2_1) or (L_digitata_M_contig44546_1_1 and L_digitata_M_contig28755_3_1 and L_digitata_M_contig40230_1_3) or (L_digitata_M_contig1686_5_1) or (L_digitata_M_contig964_10_1 and L_digitata_M_contig2238_3_2) or (L_digitata_M_contig15188_4_1) or (L_digitata_M_contig7714_1_1) or (L_digitata_M_contig30782_3_1) or (L_digitata_M_contig18583_3_1) or (L_digitata_M_contig52080_1_1) or (L_digitata_M_contig15188_1_1) or (L_digitata_M_contig16208_1_1 and L_digitata_M_contig18665_1_1 and L_digitata_M_contig42781_1_1 and L_digitata_M_contig10731_1_1 and L_digitata_M_contig26525_1_1 and L_digitata_M_contig18665_2_1) or (L_digitata_M_contig34123_1_1) or (L_digitata_M_contig21891_1_1 and L_digitata_M_contig69403_2_1) or (L_digitata_M_contig30782_3_1 and L_digitata_M_contig88913_1_1 and L_digitata_M_contig52387_1_1) or (L_digitata_M_contig18338_1_1 and L_digitata_M_contig51137_1_1 and L_digitata_M_contig15248_1_1) or (L_digitata_M_contig9657_1_1 and L_digitata_M_contig55488_1_1 and L_digitata_M_contig9536_1_1 and L_digitata_M_contig105_1_3 and L_digitata_M_contig51137_2_1 and L_digitata_M_contig137381_1_1 and L_digitata_M_contig55261_1_1 and L_digitata_M_contig54656_1_1 and L_digitata_M_contig22087_1_1) or (L_digitata_M_contig64365_1_1 and L_digitata_M_contig114246_1_1) or (L_digitata_M_contig1788_1_1) or (L_digitata_M_contig78823_1_1) or (L_digitata_M_contig18166_1_1 and L_digitata_M_contig7714_1_1) or (L_digitata_M_contig26050_4_1 and L_digitata_M_contig7721_3_1) or (L_digitata_M_contig57093_3_1) or (L_digitata_M_contig1683_6_1) or (L_digitata_M_contig33986_1_1) or (L_digitata_M_contig67380_1_1) or (L_digitata_M_contig16620_4_1) or (L_digitata_M_contig3713_2_1) | -
RXN-20648 | a phytosphingosine + ATP -> a phytosphingosine 1-phosphate + ADP + H+ | cytosol | - | (L_digitata_M_contig37191_1_1) or (L_digitata_M_contig7095_2_2) | -
RXN-20669 | 2-hydroxy-dADP + H2O -> 2-hydroxy-dAMP + phosphate + H+ | cytosol | - | (L_digitata_M_contig28792_1_1) or (L_digitata_M_contig47847_1_1 and L_digitata_M_contig23007_1_1) or (L_digitata_M_contig12300_1_1) or (L_digitata_M_contig23007_1_1) | -
RXN-20687 | a reduced glutaredoxin + an organic hydroperoxide -> an oxidized glutaredoxin + H2O + an alcohol | cytosol | - | (L_digitata_M_contig24810_1_1) or (L_digitata_M_contig111974_1_1) or (L_digitata_M_contig7583_2_1) or (L_digitata_M_contig1624_1_1) or (L_digitata_M_contig59391_1_1) or (L_digitata_M_contig74952_1_1) or (L_digitata_M_contig8954_1_1 and L_digitata_M_contig24810_1_1) or (L_digitata_M_contig42092_1_1 and L_digitata_M_contig33265_1_1) or (L_digitata_M_contig42092_1_1) or (L_digitata_M_contig126614_1_1) or (L_digitata_M_contig3718_5_1 and L_digitata_M_contig14919_1_1) or (L_digitata_M_contig19584_1_1) or (L_digitata_M_contig2882_1_1) or (L_digitata_M_contig111974_1_1 and L_digitata_M_contig59391_1_1) or (L_digitata_M_contig120615_1_1) or (L_digitata_M_contig33265_1_1) or (L_digitata_M_contig119031_2_1) or (L_digitata_M_contig89856_1_1) | -
RXN-20690 | a [lipoyl-carrier protein]-N6-[(R)-dihydrolipoyl]-L-lysine + an organic hydroperoxide -> a [lipoyl-carrier protein]-N6-[(R)-lipoyl]-L-lysine + H2O + an alcohol | cytosol | - | (L_digitata_M_contig24810_1_1) or (L_digitata_M_contig111974_1_1) or (L_digitata_M_contig7583_2_1) or (L_digitata_M_contig1624_1_1) or (L_digitata_M_contig59391_1_1) or (L_digitata_M_contig74952_1_1) or (L_digitata_M_contig8954_1_1 and L_digitata_M_contig24810_1_1) or (L_digitata_M_contig42092_1_1 and L_digitata_M_contig33265_1_1) or (L_digitata_M_contig42092_1_1) or (L_digitata_M_contig126614_1_1) or (L_digitata_M_contig3718_5_1 and L_digitata_M_contig14919_1_1) or (L_digitata_M_contig19584_1_1) or (L_digitata_M_contig2882_1_1) or (L_digitata_M_contig111974_1_1 and L_digitata_M_contig59391_1_1) or (L_digitata_M_contig120615_1_1) or (L_digitata_M_contig33265_1_1) or (L_digitata_M_contig119031_2_1) or (L_digitata_M_contig89856_1_1) | -
RXN-20718 | β-citryl-L-glutamine + H2O -> L-glutamine + citrate | cytosol | - | L_digitata_M_contig120752_1_1 | -
RXN-20738 | 4-nitrophenyl butanoate + H2O -> 4-nitrophenol + butanoate + 2 H+ | cytosol | - | L_digitata_M_contig6875_1_2 | -
RXN-20739 | 4-nitrophenyl palmitate + H2O -> 4-nitrophenol + palmitate + 2 H+ | cytosol | - | L_digitata_M_contig6875_1_2 | -
aryl-ester hydrolase | phenyl acetate + H2O -> phenol + acetate + H+ | cytosol | - | L_digitata_M_contig6875_1_2 | -
RXN-20768 | 2 a siderophore-bound Fe(III) + NADH + H+ -> 2 a siderophore + NAD+ + 2 Fe2+ | cytosol | - | (L_digitata_M_contig4476_2_1 and L_digitata_M_contig4476_7_1) or (L_digitata_M_contig120066_1_1) or (L_digitata_M_contig4476_2_1) or (L_digitata_M_contig59397_1_1) or (L_digitata_M_contig53778_1_1) or (L_digitata_M_contig7315_1_2) or (L_digitata_M_contig11012_2_1) or (L_digitata_M_contig42181_1_1 and L_digitata_M_contig134677_2_1 and L_digitata_M_contig86318_1_1 and L_digitata_M_contig43184_1_1) | -
RXN-20868 | ATP [cytosol] + an oligomycin [cytosol] + H2O [cytosol] -> ADP [cytosol] + phosphate [cytosol] + an oligomycin [extracellular] | several | - | (L_digitata_M_contig30256_2_1) or (L_digitata_M_contig7776_1_1) or (L_digitata_M_contig16863_1_1) or (L_digitata_M_contig106217_1_1) or (L_digitata_M_contig3212_1_1) or (L_digitata_M_contig35526_1_2) or (L_digitata_M_contig10446_1_1) or (L_digitata_M_contig33508_1_1) or (L_digitata_M_contig3212_1_1 and L_digitata_M_contig36751_2_1) or (L_digitata_M_contig35526_1_2 and L_digitata_M_contig30256_1_1) or (L_digitata_M_contig4986_1_1) or (L_digitata_M_contig22929_1_1) or (L_digitata_M_contig36751_2_1) or (L_digitata_M_contig22795_1_1) or (L_digitata_M_contig68678_1_1) | -
RXN-20894 | ampicillin + H2O -> (4S)-2-[(S)-[(2R)-2-amino-2-phenylacetamido](carboxylato)methyl]-5,5-dimethyl-1,3-thiazolidine-4-carboxylate + H+ | cytosol | - | (L_digitata_M_contig153979_1_1) or (L_digitata_M_contig110157_1_1) or (L_digitata_M_contig126102_1_1) or (L_digitata_M_contig145392_1_1) or (L_digitata_M_contig106763_1_1) | -
2,4-dienoyl-CoA reductase (NADPH) | a (2E,4E)-2,4-dienoyl-CoA + NADPH + H+ -> a (2E)-2-enoyl-CoA + NADP+ | cytosol | - | (L_digitata_M_contig115137_1_1 and L_digitata_M_contig54343_2_1 and L_digitata_M_contig53150_1_1 and L_digitata_M_contig130903_1_1 and L_digitata_M_contig99983_1_1) or (L_digitata_M_contig119150_1_1 and L_digitata_M_contig115137_1_1 and L_digitata_M_contig152176_1_1 and L_digitata_M_contig1927_3_1 and L_digitata_M_contig104905_1_1 and L_digitata_M_contig152868_1_1 and L_digitata_M_contig54343_2_1 and L_digitata_M_contig53150_1_1 and L_digitata_M_contig130204_1_1 and L_digitata_M_contig130903_1_1 and L_digitata_M_contig99983_1_1) or (L_digitata_M_contig6053_1_1 and L_digitata_M_contig110965_1_1) | -
RXN-20995 | a (2E,4Z)-2,4-dienoyl-CoA + NADPH + H+ -> a (2E)-2-enoyl-CoA + NADP+ | cytosol | - | (L_digitata_M_contig115137_1_1 and L_digitata_M_contig54343_2_1 and L_digitata_M_contig53150_1_1 and L_digitata_M_contig130903_1_1 and L_digitata_M_contig99983_1_1) or (L_digitata_M_contig119150_1_1 and L_digitata_M_contig115137_1_1 and L_digitata_M_contig152176_1_1 and L_digitata_M_contig1927_3_1 and L_digitata_M_contig104905_1_1 and L_digitata_M_contig152868_1_1 and L_digitata_M_contig54343_2_1 and L_digitata_M_contig53150_1_1 and L_digitata_M_contig130204_1_1 and L_digitata_M_contig130903_1_1 and L_digitata_M_contig99983_1_1) or (L_digitata_M_contig6053_1_1 and L_digitata_M_contig110965_1_1) | -
RXN-21028 | 3 S-adenosyl-L-methionine + arsenic triglutathione + 3 a reduced thioredoxin -> 3 S-adenosyl-L-homocysteine + trimethylarsane + 3 glutathione + 3 an oxidized thioredoxin + 3 H+ | cytosol | - | (L_digitata_M_contig49770_1_1) or (L_digitata_M_contig136921_1_1 and L_digitata_M_contig49770_1_1) or (L_digitata_M_contig107176_1_1 and L_digitata_M_contig49770_1_1 and L_digitata_M_contig153759_1_1 and L_digitata_M_contig136921_1_1 and L_digitata_M_contig134468_1_1) or (L_digitata_M_contig58653_1_1) or (L_digitata_M_contig131816_1_1) or (L_digitata_M_contig153759_1_1 and L_digitata_M_contig134468_1_1) | -
RXN-22327 | trimethylarsane + hydrogen peroxide -> trimethylarsine oxide + H2O | cytosol | - | - | -
RXN-21031 | 1-piperideine-2-carboxylate + H+ <-> 1,4,5,6-tetrahydropyridine-2-carboxylate | cytosol | - | - | -
RXN-21136 | prostaglandin H2 + NADPH + H+ -> prostaglandin F2α + NADP+ | cytosol | - | L_digitata_M_contig34944_1_1 and L_digitata_M_contig50399_2_1 | -
RXN-21219 | bleomycin B2 + H2O -> deamido-bleomycin B2 + ammonium | cytosol | - | L_digitata_M_contig124605_1_1 and L_digitata_M_contig52694_1_1 | -
RXN-21220 | bleomycin A2 + H2O -> deamido-bleomycin A2 + ammonium | cytosol | - | L_digitata_M_contig124605_1_1 and L_digitata_M_contig52694_1_1 | -
RXN-21229 | hydroxypyruvate + CoA + NAD+ -> glycolyl-CoA + CO2 + NADH | cytosol | - | (L_digitata_M_contig114246_1_1) or (L_digitata_M_contig30731_1_1) | -
RXN-21226 | glycolyl-CoA + L-carnitine <-> O-glycolyl-L-carnitine + CoA | cytosol | - | (L_digitata_M_contig18420_2_1 and L_digitata_M_contig30808_1_1) or (L_digitata_M_contig12000_1_1) or (L_digitata_M_contig18420_2_1) or (L_digitata_M_contig4983_3_1 and L_digitata_M_contig4983_1_1 and L_digitata_M_contig18420_2_1 and L_digitata_M_contig30808_1_1) or (L_digitata_M_contig53769_3_1 and L_digitata_M_contig114858_1_1) | -
RXN-21230 | a 6,7-dihydropteridine -> a 7,8-dihydropteridine | cytosol | - | - | -
RXN-21266 | a purine base lesion in DNA + H2O -> a [DNA]-nucleotide-3'-phosphate + a 5'-phospho-[DNA] + 4-oxo-2-pentenal + a modified nucleobase | cytosol | - | (L_digitata_M_contig9367_1_1 and L_digitata_M_contig13430_1_1) or (L_digitata_M_contig5944_2_1 and L_digitata_M_contig4180_7_1) or (L_digitata_M_contig71751_1_1 and L_digitata_M_contig45312_2_1 and L_digitata_M_contig16154_1_1) or (L_digitata_M_contig16154_1_1) or (L_digitata_M_contig5944_2_1) or (L_digitata_M_contig4180_7_1) or (L_digitata_M_contig112_11_4) or (L_digitata_M_contig13430_1_1) or (L_digitata_M_contig145765_1_1 and L_digitata_M_contig68402_2_1 and L_digitata_M_contig121054_1_1) or (L_digitata_M_contig121054_1_1) or (L_digitata_M_contig68402_2_1) or (L_digitata_M_contig115706_1_1 and L_digitata_M_contig128987_1_1) or (L_digitata_M_contig149258_2_1) | -
RXN-21287 | 2 dioxygen + 2 NADPH + 2 H+ + chlorophyllide a2 -> 3 H2O + 2 NADP+ + chlorophyllide b2 | cytosol | - | (L_digitata_M_contig18894_1_1) or (L_digitata_M_contig2261_1_1) or (L_digitata_M_contig23011_1_1) or (L_digitata_M_contig6282_7_1) or (L_digitata_M_contig18894_1_1 and L_digitata_M_contig6282_2_1) or (L_digitata_M_contig88755_1_1 and L_digitata_M_contig6282_8_1) | -
RXN-21298 | ADP-α-D-glucose + 3-phospho-D-glycerate -> 2-O-(α-D-glucopyranosyl)-3-phospho-D-glycerate + ADP + H+ | cytosol | - | L_digitata_M_contig106019_2_1 | -
RXN-21417 | glutaramate + H2O -> glutarate + ammonium | cytosol | - | (L_digitata_M_contig9740_2_1) or (L_digitata_M_contig2119_3_1) or (L_digitata_M_contig25135_1_1) | -
RXN-21432 | N-acetyl-β-D-glucosaminyl-(1 → 4)-N-acetyl-β-D-muramate + H2O -> N-acetyl-β-D-glucosamine + N-acetyl-D-muramate | cytosol | - | (L_digitata_M_contig17164_3_1) or (L_digitata_M_contig17426_3_1) | -
RXN-21564 | MoO3-molybdopterin cofactor + CTP + H+ -> cytidylyl molybdenum cofactor (trioxo) + diphosphate | cytosol | - | L_digitata_M_contig64824_1_1 and L_digitata_M_contig143124_1_1 and L_digitata_M_contig100764_1_1 | -
RXN-21601 | MoO2-molybdopterin cofactor + molybdopterin + 2 GTP + 3 H+ -> 2 diphosphate + H2O + bis(guanylyl molybdopterin) cofactor | cytosol | - | L_digitata_M_contig124185_1_1 | -
RXN-21756 | a (3S)-3-hydroxy-2-methylacyl-CoA + NAD+ -> a 2-methyl-3-oxoacyl-CoA + NADH + H+ | cytosol | - | L_digitata_M_contig106935_2_1 | -
RXN-21792 | pentanoate + ATP <-> pentanoyl phosphate + ADP | cytosol | - | L_digitata_M_contig112068_1_1 | -
RXN-21816 | α-L-fucopyranosyl-(1→6)-D-galactopyranose + H2O -> L-fucopyranose + Galactose | cytosol | - | (L_digitata_M_contig75762_1_1) or (L_digitata_M_contig154020_1_1) or (L_digitata_M_contig100720_2_1) or (L_digitata_M_contig111814_1_1) | -
RXN-21861 | a 5'-phospho-[polynucleotide] + H2O -> a polynucleotide + phosphate | cytosol | - | L_digitata_M_contig8356_2_1 | -
11beta,17beta-dihydroxy-4-androsten-3-one:NAD+ 17-oxidoreductase | 11β-hydroxytestosterone + NAD+ <-> 11β-hydroxyandrostenedione + NADH + H+ | cytosol | - | (L_digitata_M_contig26568_1_1) or (L_digitata_M_contig26237_1_1) | -
RXN-22015 | 11-oxotestosterone + NAD+ <-> 11-oxoandrostenedione + NADH + H+ | cytosol | - | (L_digitata_M_contig26568_1_1) or (L_digitata_M_contig26237_1_1) | -
RXN-22016 | 5α-dihydrotestosterone + NAD+ <-> 5α-androstanedione + NADH + H+ | cytosol | - | (L_digitata_M_contig26568_1_1) or (L_digitata_M_contig26237_1_1) | -
RXN-22022 | 11β-hydroxydihydrotestosterone + NAD+ -> 11β-hydroxy-5α-androstanedione + NADH + H+ | cytosol | - | (L_digitata_M_contig26568_1_1) or (L_digitata_M_contig26237_1_1) | -
2-(2'-methylthio)ethylmalate hydroxymutase | 2-[(2'-methylsulfanyl)ethyl]malate -> 3-[(2'-methylsulfanyl)ethyl]malate | cytosol | - | L_digitata_M_contig20302_1_1 | -
rxn05129 | Nω-phosphocreatine -> creatinine + phosphate | cytosol | - | - | -
RXN-22062 | Nω-phosphocreatine -> creatinine phosphate + H2O | cytosol | - | - | -
RXN-22063 | creatinine phosphate + H2O -> creatinine + phosphate | cytosol | - | - | -
RXN-22065 | GDP-α-D-glucose + α-D-mannose 1-phosphate -> α-D-glucopyranose 1-phosphate + GDP-α-D-mannose | cytosol | - | L_digitata_M_contig10712_2_1 | -
RXN-22185 | arachidonoyl-CoA + L-carnitine -> O-arachidonyl-L-carnitine + CoA | cytosol | - | (L_digitata_M_contig25960_1_1) or (L_digitata_M_contig28720_1_1) or (L_digitata_M_contig21176_1_1) | -
RXN-22287 | hydrosulfide <-> S2- + H+ | cytosol | - | - | -
RXN-22316 | arsenite <-> arsenite2- + H+ | cytosol | - | - | -
RXN-22317 | arsenite2- <-> arsenite3- + H+ | cytosol | - | - | -
RXN-22328 | antimonous acid <-> antimonite + 3 H+ | cytosol | - | - | -
RXN-22330 | S-adenosyl-L-methionine + arsenic triglutathione + 2 H2O + a reduced thioredoxin -> S-adenosyl-L-homocysteine + methylarsonous acid + H+ + an oxidized thioredoxin + 3 glutathione | cytosol | - | (L_digitata_M_contig136921_1_1 and L_digitata_M_contig49770_1_1) or (L_digitata_M_contig107176_1_1 and L_digitata_M_contig49770_1_1 and L_digitata_M_contig153759_1_1 and L_digitata_M_contig136921_1_1 and L_digitata_M_contig134468_1_1) or (L_digitata_M_contig58653_1_1) or (L_digitata_M_contig49770_1_1) or (L_digitata_M_contig131816_1_1) or (L_digitata_M_contig153759_1_1 and L_digitata_M_contig134468_1_1) | -
RXN-22318 | methylarsonous acid <-> methylarsonite + 2 H+ | cytosol | - | - | -
RXN-22348 | methylarsonic acid <-> methylarsonate + H+ | cytosol | - | - | -
RXN-22349 | dimethylarsinic acid <-> cacodylate + H+ | cytosol | - | - | -
RXN-22358 | S-adenosyl-L-methionine + roxarsone (III)-glutathione complex + H2O + a reduced thioredoxin -> S-adenosyl-L-homocysteine + 2 glutathione + methylroxarsone (III) + an oxidized thioredoxin | cytosol | - | (L_digitata_M_contig136921_1_1 and L_digitata_M_contig49770_1_1) or (L_digitata_M_contig49770_1_1) or (L_digitata_M_contig131816_1_1) or (L_digitata_M_contig107176_1_1 and L_digitata_M_contig49770_1_1 and L_digitata_M_contig153759_1_1 and L_digitata_M_contig136921_1_1 and L_digitata_M_contig134468_1_1) or (L_digitata_M_contig153759_1_1 and L_digitata_M_contig134468_1_1) or (L_digitata_M_contig58653_1_1) | -
RXN-22360 | 2 methylroxarsone (III) + dioxygen -> 2 methylroxarsone (V) + 2 H+ | cytosol | - | - | -
RXN-22363 | S-adenosyl-L-methionine + HAPA (III)-glutathione complex + H2O + a reduced thioredoxin -> an oxidized thioredoxin + H+ + S-adenosyl-L-homocysteine + (3-amino-4-hydroxyphenyl)(methyl)arsinous acid + 2 glutathione | cytosol | - | (L_digitata_M_contig136921_1_1 and L_digitata_M_contig49770_1_1) or (L_digitata_M_contig153759_1_1 and L_digitata_M_contig134468_1_1) or (L_digitata_M_contig49770_1_1) or (L_digitata_M_contig107176_1_1 and L_digitata_M_contig49770_1_1 and L_digitata_M_contig153759_1_1 and L_digitata_M_contig136921_1_1 and L_digitata_M_contig134468_1_1) or (L_digitata_M_contig58653_1_1) or (L_digitata_M_contig131816_1_1) | -
RXN-22361 | 2 (3-amino-4-hydroxyphenyl)(methyl)arsinous acid + dioxygen -> 2 (3-amino-4-hydroxyphenyl)(methyl)arsinate + 2 H+ | cytosol | - | - | -
RXN-22383 | ATP [cytosol] + a penicillin [cytosol] + H2O [cytosol] -> a penicillin [extracellular] + phosphate [cytosol] + ADP [cytosol] + H+ [cytosol] | several | - | (L_digitata_M_contig36751_2_1) or (L_digitata_M_contig4986_1_1) or (L_digitata_M_contig7776_1_1) or (L_digitata_M_contig68678_1_1) or (L_digitata_M_contig22795_1_1) or (L_digitata_M_contig30256_2_1) or (L_digitata_M_contig16863_1_1) or (L_digitata_M_contig106217_1_1) or (L_digitata_M_contig3212_1_1) or (L_digitata_M_contig35526_1_2 and L_digitata_M_contig30256_1_1) or (L_digitata_M_contig22929_1_1) or (L_digitata_M_contig35526_1_2) or (L_digitata_M_contig10446_1_1) or (L_digitata_M_contig33508_1_1) or (L_digitata_M_contig3212_1_1 and L_digitata_M_contig36751_2_1) | -
RXN-22384 | ATP [cytosol] + a macrolide antibiotic [cytosol] + H2O [cytosol] -> ADP [cytosol] + phosphate [cytosol] + H+ [cytosol] + a macrolide antibiotic [extracellular] | several | - | (L_digitata_M_contig35526_1_2) or (L_digitata_M_contig10446_1_1) or (L_digitata_M_contig33508_1_1) or (L_digitata_M_contig16863_1_1) or (L_digitata_M_contig3212_1_1 and L_digitata_M_contig36751_2_1) or (L_digitata_M_contig4986_1_1) or (L_digitata_M_contig36751_2_1) or (L_digitata_M_contig7776_1_1) or (L_digitata_M_contig68678_1_1) or (L_digitata_M_contig22795_1_1) or (L_digitata_M_contig30256_2_1) or (L_digitata_M_contig106217_1_1) or (L_digitata_M_contig3212_1_1) or (L_digitata_M_contig35526_1_2 and L_digitata_M_contig30256_1_1) or (L_digitata_M_contig22929_1_1) | -
RXN-22388 | dihydrogen phosphate <-> phosphate + H+ | cytosol | - | - | -
RXN-22389 | ATP [cytosol] + antimonous acid [cytosol] + H2O [cytosol] -> ADP [cytosol] + phosphate [cytosol] + antimonous acid [extracellular] + H+ [cytosol] | several | - | (L_digitata_M_contig26809_1_1 and L_digitata_M_contig33397_2_1) or (L_digitata_M_contig26809_1_1) or (L_digitata_M_contig16909_1_1) or (L_digitata_M_contig4256_3_1) or (L_digitata_M_contig65051_2_1) or (L_digitata_M_contig133610_1_1) | -
RXN-22396 | ATP [cytosol] + arsenic trypanothione [cytosol] + H2O [cytosol] -> phosphate [cytosol] + H+ [cytosol] + ADP [cytosol] + arsenic trypanothione [extracellular] | several | - | (L_digitata_M_contig40548_1_1) or (L_digitata_M_contig44930_1_1 and L_digitata_M_contig5645_1_2) or (L_digitata_M_contig41975_1_1 and L_digitata_M_contig99634_1_1) | -
L-amino-acid oxidase | (2S)-2-amino-4-pentenoate + H2O + dioxygen -> 2-oxopent-4-enoate + ammonium + hydrogen peroxide | cytosol | - | (L_digitata_M_contig26200_1_1) or (L_digitata_M_contig38492_1_1) or (L_digitata_M_contig150304_1_1) | -